# Bacterial secretion system - Haemophilus parahaemolyticus
KEGG pathway hpaa03070
Organism: Haemophilus parahaemolyticus (Prokaryotes > Bacteria > other Gammaproteobacteria > Haemophilus)
Genes are placed on KEGG's reference pathway by orthology. The organism may not use every step.
Class: Environmental Information Processing > Membrane transport

Gram-negative bacteria secrete a wide range of proteins whose functions include biogenesis of organelles, such as pilli and flagella, nutrient acquisition, virulence, and efflux of drugs and other toxins. Six distinct secretion systems have been shown to mediate protein export through the inner and outer membranes of Gram-negative bacteria. These pathways are highly conserved throughout the Gram-negative bacterial species. In Gram-positive bacteria, secreted proteins are commonly translocated across the single membrane by the Sec pathway or the two-arginine (Tat) pathway.

Genes:
- secD (E5Q53_07965): protein translocase subunit SecD [K03072]
- secF (E5Q53_07960): protein translocase subunit SecF [K03074]
- secE (E5Q53_05190): preprotein translocase subunit SecE [K03073]
- secG (E5Q53_09740): preprotein translocase subunit SecG [K03075]
- secY (E5Q53_05090): preprotein translocase subunit SecY [K03076]
- yajC (E5Q53_07970): preprotein translocase subunit YajC [K03210]
- yidC (E5Q53_04725): membrane protein insertase YidC [K03217]
- secA (E5Q53_02595): preprotein translocase subunit SecA [K03070; EC 7.4.2.8]
- ftsY (E5Q53_02565): signal recognition particle-docking protein FtsY [K03110]
- secB (E5Q53_06775): protein-export chaperone SecB [K03071]
- E5Q53_05410: signal recognition particle protein [K03106; EC 3.6.5.4]
- tatA (E5Q53_05000): Sec-independent protein translocase subunit TatA [K03116]
- tatB (E5Q53_05005): Sec-independent protein translocase subunit TatB [K03117]
- tatC (E5Q53_05010): twin-arginine translocase subunit TatC [K03118]
- E5Q53_06140: ShlB/FhaC/HecB family hemolysin secretion/activation protein [K11017]
- E5Q53_04235: filamentous hemagglutinin N-terminal domain-containing protein [K11016]
